IMP biosynthesis via de novo pathway in Lactobacillus amylolyticus DSM 11664

Class: Purine metabolism. Proteins placed by automatic annotation (unreviewed entries).

Sub-pathway: 5-amino-1-(5-phospho-D-ribosyl)imidazole-4-carboxamide from 5-amino-1-(5-phospho-D-ribosyl)imidazole-4-carboxylate
Step 2 of 2: adenylosuccinate lyase (EC 4.3.2.2). Genes: purB (HMPREF0493_1056, D4YU45)
  N(6)-(1,2-dicarboxyethyl)-AMP = fumarate + AMP [RHEA:16853]
  (2S)-2-[5-amino-1-(5-phospho-beta-D-ribosyl)imidazole-4-carboxamido]succinate = 5-amino-1-(5-phospho-beta-D-ribosyl)imidazole-4-carboxamide + fumarate [RHEA:23920]

Sub-pathway: N(1)-(5-phospho-D-ribosyl)glycinamide from 5-phospho-alpha-D-ribose 1-diphosphate
Step 2 of 2: phosphoribosylamine--glycine ligase (EC 6.3.4.13). Genes: purD (HMPREF0493_0471, D4YSJ3)
  5-phospho-beta-D-ribosylamine + glycine + ATP = N(1)-(5-phospho-beta-D-ribosyl)glycinamide + ADP + phosphate + H(+) [RHEA:17453]
